Molybdopterin biosynthesis in Tamilnaduibacter salinus

Class: Cofactor biosynthesis. Proteins placed by automatic annotation (unreviewed entries).

Member: molybdopterin synthase (EC 2.8.1.12). Genes: CF392_10835 (A0A2A2I263)
  2 [molybdopterin-synthase sulfur-carrier protein]-C-terminal-Gly-aminoethanethioate + cyclic pyranopterin phosphate + H2O = molybdopterin + 2 [molybdopterin-synthase sulfur-carrier protein]-C-terminal Gly-Gly + 2 H(+) [RHEA:26333]
Member: molybdopterin molybdotransferase (EC 2.10.1.1). Genes: CF392_10845 (A0A2A2I1W0)
  adenylyl-molybdopterin + molybdate = Mo-molybdopterin + AMP + H(+) [RHEA:35047]
Member: GTP 3',8-cyclase (EC 4.1.99.22). Genes: moaA (CF392_05220, A0A2A2I5D5)
  GTP + AH2 + S-adenosyl-L-methionine = (8S)-3',8-cyclo-7,8-dihydroguanosine 5'-triphosphate + 5'-deoxyadenosine + L-methionine + A + H(+) [RHEA:49576]
Member: cyclic pyranopterin monophosphate synthase (EC 4.6.1.17). Genes: moaC (CF392_07930, A0A2A2I2T7)
  (8S)-3',8-cyclo-7,8-dihydroguanosine 5'-triphosphate = cyclic pyranopterin phosphate + diphosphate [RHEA:49580]
Other members. Genes: moaB (CF392_10850, A0A2A2I105), moaD (CF392_10840, A0A2A2I180)
